Sedoheptulose Bisphosphate Bypass (SMP0489115)

Organism: Providencia alcalifaciens DSM 30120
Category: Metabolite Pathway / Metabolic
Propagated by homology from SMP0002110

Description:
Sedoheptulose bisphospate bypass pathway demonstrates a series of reaction that form D-Erythrose 4-phosphate for pentose phosphate pathway and glycerone phosphate for glycolysis and pyruvate dehydrogenase pathway. D-Sedoheptulose 7-phosphate is obtained from pentose phosphate pathway, which later converted to sedoheptulose 1,7-bisphosphate via 6-phosphofructokinase-1. Fructose-bisphosphate aldolase class 2 catalyzes sedoheptulose 1,7-bisphosphate to form D-Erythrose 4-phosphate and pyruvate dehydrogenase.

Proteins:
Glycerate kinase; Phosphofructokinase; Pyruvate dehydrogenase

Genes in the diagram:
PROVALCAL_01585, pfkB, glpC

Compounds and other labels in the diagram:
Adenosine diphosphate; Adenosine triphosphate; D-Erythrose 4-phosphate; D-Sedoheptulose 7-phosphate; Glycerone phosphate; Hydrogen Ion; Phosphate; Sedoheptulose 1,7-bisphosphate